Pentose and glucuronate interconversion in Sphingopyxis fribergensis

Class: Carbohydrate metabolism. Proteins placed by automatic annotation (unreviewed entries).

Member: mannonate dehydratase (EC 4.2.1.8). Genes: rspA (SKP52_19780, A0A0A7PLG2)
  D-mannonate = 2-dehydro-3-deoxy-D-gluconate + H2O [RHEA:20097]
Member: glucuronate isomerase (EC 5.3.1.12). Genes: uxaC (SKP52_19490, A0A0A7PL02)
  aldehydo-D-galacturonate = keto-D-tagaturonate [RHEA:27702]
  D-glucuronate = D-fructuronate [RHEA:13049]
